# Adenine and Adenosine Salvage I (PW495688)

Organism: Escherichia coli (strain UTI89 / UPEC)
Category: Metabolic
Propagated by homology from PW002069

## Reactions among these elements
1. Hypoxanthine + Phosphoribosyl pyrophosphate => Inosinic acid + Pyrophosphate; catalysed by xanthine-guanine phosphoribosyltransferase

## Proteins
Purine nucleoside phosphorylase deoD-type

## Genes in the diagram
yjcD, yebT, deoD, gpt

## Compounds and other labels in the diagram
Adenine; Adenosine; Ammonium; Hydrogen Ion; Hypoxanthine; Inosine; Inosinic acid; Phosphate; Phosphoribosyl pyrophosphate; Protein; Pyrophosphate; Ribose 1-phosphate; Water

## Description
The salvage of adenine begins with adenine being transporter into the cytosol through a adeP hydrogen symporter. Once in the cytosol adenine is degraded by reacting with a ribose-1-phosphate through an adenosine phosphorylase resulting in the release of a phosphate and adenosine. Adenosine is then deaminated by reacting with water, a hydrogen ion and an adenosine deaminase resulting in the release of an ammonium and a inosine . Inosine then reacts with a phosphate through a inosine phosphorylase resulting in the release of a ribose 1-phosphate and a hypoxanthine. Hypoxanthine reacts with a PRPP through a hypoxanthine phosphoribosyltransferase resulting in the release of a pyrophosphate and a IMP molecule.